A6JIT0
Organism: Rattus norvegicus (translated from human by orthology)
Evidence: text mining, prediction, high-throughput screens or automatic expansion of pathway diagrams; not curated as such by hand
Identifier: A6JIT0

Text-mined or predicted regulation:
1. Egf acts on A6JIT0 [BEL-Large-Corpus; PMID 17081983]
2. Dbp (D site-binding protein) induces transcription of A6JIT0 [ExTRI; PMID 22559085]
3. Tbp induces transcription of A6JIT0 [ExTRI; PMID 9696845]
4. Transcription factors without a cited paper, each regulates transcription of A6JIT0: Gata3 [PAZAR, DoRothEA confidence D]; Nrf1, Taf1 [ENCODE-proximal]